Glycosaminoglycan biosynthesis - keratan sulfate - Herpailurus yagouaroundi (jaguarundi)
KEGG pathway pyu00533
Organism: Herpailurus yagouaroundi (jaguarundi) (Eukaryotes > Animals > Mammals > Carnivora)
Derived from the reference map by orthology, which does not show that the pathway is active here.
Class: Metabolism > Glycan biosynthesis and metabolism

Keratan sulfate (KS) is a glycosaminoglycan with the basic disaccharide unit of N-acetyllactosamine, Gal(b1-4)GlcNAc(b1-3), with sulfate esters at C-6 of GlcNAc and Gal residues. There are two types of KS distinguished by the protein linkage: type I for N-linked via the N-glycan core structure and type II for O-linked via the O-glycan core 2 structure.

Genes:
- CHST4 (121009754): carbohydrate sulfotransferase 4 [K04746; EC 2.8.2.-]
- ST3GAL2 (121009779): CMP-N-acetylneuraminate-beta-galactosamide- alpha-2,3-sialyltransferase 2 [K03368; EC 2.4.3.2, 2.4.3.4]
- 121009803: carbohydrate sulfotransferase 6 [K09671; EC 2.8.2.-]
- B3GNT7 (121014445): UDP-GlcNAc:betaGal beta-1,3-N-acetylglucosaminyltransferase 7 [K09664; EC 2.4.1.-]
- B4GALT3 (121015477): beta-1,4-galactosyltransferase 3 [K07968; EC 2.4.1.90, 2.4.1.38, 2.4.1.-]
- B3GNT2 (121022299): N-acetyllactosaminide beta-1,3-N-acetylglucosaminyltransferase 2 [K00741; EC 2.4.1.149]
- 121026811: beta-1,4-galactosyltransferase 4 isoform X1 [K07969; EC 2.4.1.90, 2.4.1.275, 2.4.1.-]
- 121026814: beta-1,4-galactosyltransferase 4 isoform X1 [K07969; EC 2.4.1.90, 2.4.1.275, 2.4.1.-]
- ST3GAL3 (121026995): CMP-N-acetylneuraminate-beta-1,4-galactoside alpha-2,3-sialyltransferase isoform X1 [K00781; EC 2.4.3.6]
- B4GALT2 (121027002): beta-1,4-galactosyltransferase 2 isoform X1 [K07967; EC 2.4.1.22, 2.4.1.90, 2.4.1.38, 2.4.1.-]
- FUT8 (121031914): alpha-(1,6)-fucosyltransferase [K00717; EC 2.4.1.68]
- CHST2 (121034188): carbohydrate sulfotransferase 2 [K04745; EC 2.8.2.-]
- B4GALT1 (121034567): beta-1,4-galactosyltransferase 1 isoform X1 [K07966; EC 2.4.1.22, 2.4.1.90, 2.4.1.38, 2.4.1.-]
- ST3GAL1 (121043082): CMP-N-acetylneuraminate-beta-galactosamide- alpha-2,3-sialyltransferase 1 [K00780; EC 2.4.3.2, 2.4.3.4]
- CHST1 (121043492): carbohydrate sulfotransferase 1 [K01022; EC 2.8.2.21]

Related pathways:
- N-Glycan biosynthesis; Mucin type O-glycan biosynthesis
